Organism: Pseudonocardia broussonetiae. Proteins placed by automatic annotation (unreviewed entries).

Sub-pathway: 7,8-diaminononanoate from 8-amino-7-oxononanoate (SAM route)
Step 1 of 1: adenosylmethionine--8-amino-7-oxononanoate transaminase (EC 2.6.1.62). Genes: bioA (HOP40_30225, A0A6M6JNI7)
  (8S)-8-amino-7-oxononanoate + S-adenosyl-L-methionine = S-adenosyl-4-methylsulfanyl-2-oxobutanoate + (7R,8S)-7,8-diammoniononanoate [RHEA:16861]

Sub-pathway: biotin from 7,8-diaminononanoate
Step 1 of 2: dethiobiotin synthase (EC 6.3.3.3). Genes: bioD (HOP40_30215, A0A6M6JQL5)
  (7R,8S)-7,8-diammoniononanoate + CO2 + ATP = (4R,5S)-dethiobiotin + ADP + phosphate + 3 H(+) [RHEA:15805]
Step 2 of 2: biotin synthase (EC 2.8.1.6). Genes: bioB (HOP40_30210, A0A6M6JQ72), bioB (HOP40_29340, A0A6M6JT07)
  (4R,5S)-dethiobiotin + (sulfur carrier)-SH + 2 reduced [2Fe-2S]-[ferredoxin] + 2 S-adenosyl-L-methionine = (sulfur carrier)-H + biotin + 2 5'-deoxyadenosine + 2 L-methionine + 2 oxidized [2Fe-2S]-[ferredoxin] [RHEA:22060]

Pathway: biotin biosynthesis (cofactor biosynthesis) in Pseudonocardia broussonetiae.
